Menaquinone biosynthesis in Slackia equolifaciens

Class: Quinol/quinone metabolism. Proteins placed by automatic annotation (unreviewed entries).

Sub-pathway: menaquinol from 1,4-dihydroxy-2-naphthoate
Step 2 of 2: demethylmenaquinone methyltransferase (EC 2.1.1.163). Genes: menG (DMP06_05610, A0A3N0AZ99)
  a 2-demethylmenaquinol + S-adenosyl-L-methionine = a menaquinol + S-adenosyl-L-homocysteine + H(+) [RHEA:42640]

Not placed at a step:
Other members. Genes: DMP06_08885 (A0A3N0AW42)
